Organism: Durio zibethinus
Source: MapMan bin assignment (PLAZA 5.0)

Genes assigned to this bin (1):
- Duzib128G0536

MapMan bin: Cell cycle organisation > DNA replication > elongation > DNA-tracking platform > PCNA sliding clamp loader complex > component RFC3
Identifier: 13.2.3.4.2.3
Parent bin: Cell cycle organisation > DNA replication > elongation > DNA-tracking platform > PCNA sliding clamp loader complex
